Strigolactone-mediated axillary bud dormancy and suppression of tillering

Organism: Sorghum bicolor
Source: Plant Reactome R-SBI-9924511; GO: gravitropism (GO:0009630)

Inferred computationally, by protein orthology, from the curated rice pathway; names of forms and residue numbers follow that pathway's proteins.

Parent pathway: Shoot gravitropism: development, growth, and architecture of shoot in response to gravity

Steps (the source gives no order; links and order are inferred where one step's product is used by another):

Reaction 1: Expression of OsTB1
Outputs: LOC8062930
Compartment: nucleoplasm
Activators (+): LOC8064025
Follows, from another pathway: Strigolactone signaling
Followed by: step 5, step 2

Reaction 2: HOX12/OsGT1 transcription in seedling
Outputs: HOX12/ OsGT1 (LOC8081882)
Compartment: nucleoplasm
Activators (+): LOC8062930
Followed by: step 3

Reaction 3: Expression of EUI1
Outputs: CYP714D1/EUI1 (LOC8077014)
Compartment: endoplasmic reticulum membrane
Activators (+): HOX12/ OsGT1 (LOC8081882) [nucleoplasm]
Followed by: step 4

Reaction 4: deactivation (epoxydation) of GA4 by EUI1
Equation: GA4 [cytosol] => 16alpha,17-epoxy GA4
Catalyst: CYP714D1/EUI1 (LOC8077014) [endoplasmic reticulum membrane], monooxygenase activity
Where:
  GA4 = gibberellin A4

Reaction 5: OsMADS57-OsTB1 dimer formation
Equation: OsMADS57 (LOC110434910) + LOC8062930 => OsMADS57-OsTB1
Compartment: nucleoplasm
Where:
  OsMADS57-OsTB1 = complex of OsMADS57 (LOC110434910), LOC8062930

Reaction 6: Transcription of DWARF 14 (D14)
Outputs: LOC8054230
Compartment: nucleoplasm
Negative regulators: OsMADS57 (LOC110434910)

Reaction 7: Expression of DWARF3
Outputs: LOC8069167
Compartment: nucleoplasm
Leads on, in another pathway, to: DWARF3 (D3) [nucleoplasm]->D53/D3 complex [nucleoplasm] (in Strigolactone signaling)

Reaction 8: Positive regulation of ABA biosynthesis enzyme NCED1
Outputs: NCED1 (LOC110434687)
Compartment: plastid

Members (8): LOC110434687, LOC110434910, LOC8054230, LOC8062930, LOC8064025, LOC8069167, LOC8077014, LOC8081882